CHCHD6: predicted functional interactions
Reactome functional interaction network. Organism: Homo sapiens.

- CHCHD6 has a predicted functional interaction (classifier score) with LETM1 (0.89), OMA1 (0.89), OPA1 (0.88).